Aliivibrio_sp__A16_bc60__testmultiplegenomes_RAST_fbamodel_SEED_model (TheMEMOLab/SalmonMicrobialGenomeAtlas_SMGA): Galactose metabolism
Organism: Aliivibrio sp.
11 reactions and 15 genes.
The model file names no subsystems; reactions are grouped by the subsystem or pathway that their identifiers have in BiGG, VMH, KEGG or MetaCyc, so a group may be only a fragment of its pathway.

- ATP + D-Tagatose 6-phosphate <=> ADP + H+ + D-Tagatose 1,6-biphosphate in the cytosol_0. ATP:D-tagatose-6-phosphate 1-phosphotransferase (EC 2.7.1.11, 2.7.1.144, 2.7.1.56), encoded by Aliivibrio_sp._A16_bc60__testmultiplegenomes.RAST.CDS.381.
- UDP-glucose <=> UDP-galactose in the cytosol_0. UDPglucose 4-epimerase (EC 5.1.3.2), encoded by Aliivibrio_sp._A16_bc60__testmultiplegenomes.RAST.CDS.2934 or Aliivibrio_sp._A16_bc60__testmultiplegenomes.RAST.CDS.795 or Aliivibrio_sp._A16_bc60__testmultiplegenomes.RAST.CDS.800 or Aliivibrio_sp._A16_bc60__testmultiplegenomes.RAST.CDS.4154.
- UDP-glucose + D-Galactose 1-phosphate <=> UDP-galactose + Glucose-1-phosphate in the cytosol_0. UDPglucose:alpha-D-galactose-1-phosphate uridylyltransferase (EC 2.7.7.12), encoded by Aliivibrio_sp._A16_bc60__testmultiplegenomes.RAST.CDS.4153 or Aliivibrio_sp._A16_bc60__testmultiplegenomes.RAST.CDS.2952.
- Dulcose + Protein N-pros-phosphohistidine <=> Galactitol 1-phosphate + Protein histidine in the cytosol_0. Protein-N(pai)-phosphohistidine:sugar N(pai)-phosphotransferase (EC 2.7.1.69), encoded by Aliivibrio_sp._A16_bc60__testmultiplegenomes.RAST.CDS.3072 or Aliivibrio_sp._A16_bc60__testmultiplegenomes.RAST.CDS.4075 or (Aliivibrio_sp._A16_bc60__testmultiplegenomes.RAST.CDS.3422 or Aliivibrio_sp._A16_bc60__testmultiplegenomes.RAST.CDS.2746).
- H2O + N-Acetyl-D-galactosamine 6-phosphate <=> Acetate + D-Galactosamine 6-phosphate in the cytosol_0. N-Acetyl-D-galactosamine 6-phosphate amidohydrolase (EC 3.5.1.25), encoded by Aliivibrio_sp._A16_bc60__testmultiplegenomes.RAST.CDS.1425 or Aliivibrio_sp._A16_bc60__testmultiplegenomes.RAST.CDS.1270.
- H2O + Stachyose => Galactose + Melitose in the cytosol_0. a-galactosidase (stachyose) (EC 3.2.1.22), encoded by Aliivibrio_sp._A16_bc60__testmultiplegenomes.RAST.CDS.2209.
- H2O + Melibiose <=> D-Glucose + Galactose in the cytosol_0. melibiose galactohydrolase (EC 3.2.1.22), encoded by Aliivibrio_sp._A16_bc60__testmultiplegenomes.RAST.CDS.2209.
- ATP + Galactose => ADP + H+ + D-Galactose 1-phosphate in the cytosol_0. ATP:D-galactose 1-phosphotransferase (EC 2.7.1.6), encoded by Aliivibrio_sp._A16_bc60__testmultiplegenomes.RAST.CDS.4152.
- UTP + D-Galactose 1-phosphate => PPi + UDP-galactose in the cytosol_0. UTP alpha D galactose 1 phosphate uridylyltransferase (EC 2.7.7.10), encoded by Aliivibrio_sp._A16_bc60__testmultiplegenomes.RAST.CDS.4153 or Aliivibrio_sp._A16_bc60__testmultiplegenomes.RAST.CDS.2952.
- H2O + Melitose => Sucrose + Galactose in the cytosol_0. Raffinose galactohydrolase (EC 3.2.1.22), encoded by Aliivibrio_sp._A16_bc60__testmultiplegenomes.RAST.CDS.2209.
- H2O + Manninotriose => Galactose + Melibiose in the cytosol_0. rxn03838 (EC 3.2.1.22), encoded by Aliivibrio_sp._A16_bc60__testmultiplegenomes.RAST.CDS.2209.